A KEGG organism pathway
Organism: Bacillus nitratireducens (Prokaryotes > Bacteria > Bacilli > Bacillus)
The steps and any description are KEGG's general ones. This genome's genes are matched to them by orthology.

## Reactions
3-Hydroxy-3-(4-methylpent-3-en-1-yl)glutaryl-CoA => 7-Methyl-3-oxo-6-octenoyl-CoA. 3-Hydroxy-3-(4-methylpent-3-en-1-yl)glutaryl-CoA <=> 7-Methyl-3-oxo-6-octenoyl-CoA + Acetate (R08090, EC 4.1.3.4). Catalysed by hydroxymethylglutaryl-CoA lyase: mvaB (GSN03_12365).
7-Methyl-3-oxo-6-octenoyl-CoA => 5-Methylhex-4-enoyl-CoA. 7-Methyl-3-oxo-6-octenoyl-CoA + CoA <=> 5-Methylhex-4-enoyl-CoA + Acetyl-CoA (R08091, EC 2.3.1.16). Catalysed by acetyl-CoA acyltransferase: GSN03_23940.
5-Methyl-3-oxo-4-hexenoyl-CoA => 3-Methylcrotonyl-CoA. 5-Methyl-3-oxo-4-hexenoyl-CoA + CoA <=> 3-Methylcrotonyl-CoA + Acetyl-CoA (R08095, EC 2.3.1.16). Catalysed by acetyl-CoA acyltransferase: GSN03_23940.

This pathway is Pinene, camphor and geraniol degradation - Bacillus nitratireducens.
KEGG pathway bnt00907
Class: Metabolism > Metabolism of terpenoids and polyketides
